IMP biosynthesis via de novo pathway in Prevotella dentalis DSM 3688

Class: Purine metabolism. Proteins placed by automatic annotation (unreviewed entries).

Sub-pathway: N(1)-(5-phospho-D-ribosyl)glycinamide from 5-phospho-alpha-D-ribose 1-diphosphate
Step 2 of 2: phosphoribosylamine--glycine ligase (EC 6.3.4.13). Genes: purD (Prede_1704, F9D4V5)
  5-phospho-beta-D-ribosylamine + glycine + ATP = N(1)-(5-phospho-beta-D-ribosyl)glycinamide + ADP + phosphate + H(+) [RHEA:17453]

Sub-pathway: N(2)-formyl-N(1)-(5-phospho-D-ribosyl)glycinamide from N(1)-(5-phospho-D-ribosyl)glycinamide (formate route)
Step 1 of 1: phosphoribosylglycinamide formyltransferase 2 (EC 6.3.1.21). Genes: purT (Prede_0448, F9D0E6)
  N(1)-(5-phospho-beta-D-ribosyl)glycinamide + formate + ATP = N(2)-formyl-N(1)-(5-phospho-beta-D-ribosyl)glycinamide + ADP + phosphate + H(+) [RHEA:24829]

Sub-pathway: 5-amino-1-(5-phospho-D-ribosyl)imidazole from N(2)-formyl-N(1)-(5-phospho-D-ribosyl)glycinamide
Step 1 of 2: phosphoribosylformylglycinamidine synthase (EC 6.3.5.3). Genes: purL (Prede_1109, F9D2E7)
  N(2)-formyl-N(1)-(5-phospho-beta-D-ribosyl)glycinamide + L-glutamine + ATP + H2O = 2-formamido-N(1)-(5-O-phospho-beta-D-ribosyl)acetamidine + L-glutamate + ADP + phosphate + H(+) [RHEA:17129]
Step 2 of 2: phosphoribosylformylglycinamidine cyclo-ligase (EC 6.3.3.1). Genes: Prede_0629 (L0JBL9)
  2-formamido-N(1)-(5-O-phospho-beta-D-ribosyl)acetamidine + ATP = 5-amino-1-(5-phospho-beta-D-ribosyl)imidazole + ADP + phosphate + H(+) [RHEA:23032]

Sub-pathway: 5-amino-1-(5-phospho-D-ribosyl)imidazole-4-carboxylate from 5-amino-1-(5-phospho-D-ribosyl)imidazole (N5-CAIR route)
Step 2 of 2: 5-(carboxyamino)imidazole ribonucleotide mutase (EC 5.4.99.18). Genes: purE (Prede_1415, F9D363)
  5-carboxyamino-1-(5-phospho-D-ribosyl)imidazole + H(+) = 5-amino-1-(5-phospho-D-ribosyl)imidazole-4-carboxylate [RHEA:13193]

Sub-pathway: 5-amino-1-(5-phospho-D-ribosyl)imidazole-4-carboxamide from 5-amino-1-(5-phospho-D-ribosyl)imidazole-4-carboxylate
Step 1 of 2: phosphoribosylaminoimidazolesuccinocarboxamide synthase (EC 6.3.2.6). Genes: purC (Prede_0626, F9CZV5)
  5-amino-1-(5-phospho-D-ribosyl)imidazole-4-carboxylate + L-aspartate + ATP = (2S)-2-[5-amino-1-(5-phospho-beta-D-ribosyl)imidazole-4-carboxamido]succinate + ADP + phosphate + 2 H(+) [RHEA:22628]
Step 2 of 2: adenylosuccinate lyase (EC 4.3.2.2). Genes: Prede_1066 (F9D261)
  (2S)-2-[5-amino-1-(5-phospho-beta-D-ribosyl)imidazole-4-carboxamido]succinate = 5-amino-1-(5-phospho-beta-D-ribosyl)imidazole-4-carboxamide + fumarate [RHEA:23920]
  N(6)-(1,2-dicarboxyethyl)-AMP = fumarate + AMP [RHEA:16853]

Sub-pathway: formate from 10-formyl-5,6,7,8-tetrahydrofolate
Step 1 of 1: formyltetrahydrofolate deformylase (EC 3.5.1.10). Genes: purU (Prede_0590, L0J9L2)
  (6R)-10-formyltetrahydrofolate + H2O = (6S)-5,6,7,8-tetrahydrofolate + formate + H(+) [RHEA:19833]
